# Redox homeostasis > ascorbate-based redox regulation > monodehydroascorbate reductase (MDAR)

Organism: Oryza sativa Japonica Group
Source: MapMan bin assignment (MapMan store resource 541)

Genes assigned to this bin (5):
LOC4330468 LOC4330469 LOC4344670 LOC4346299 LOC4347885

Identifier: 10.5.4
Parent bin: Redox homeostasis > ascorbate-based redox regulation
